Organism: Anolis carolinensis. Proteins placed by automatic annotation (unreviewed entries).

Member: 3-hydroxyacyl-[acyl-carrier-protein] dehydratase (EC 4.2.1.59); 3-oxoacyl-[acyl-carrier-protein] reductase (EC 1.1.1.100); beta-ketoacyl-[acyl-carrier-protein] synthase I (EC 2.3.1.41); [acyl-carrier-protein] S-malonyltransferase (EC 2.3.1.39); enoyl-[acyl-carrier-protein] reductase (NADPH, Re-specific) (EC 1.3.1.39); enoyl-[acyl-carrier-protein] reductase (EC 1.3.1.104); [acyl-carrier-protein] S-acetyltransferase (EC 2.3.1.38); oleoyl-[acyl-carrier-protein] hydrolase (EC 3.1.2.14). Genes: fasn (G1KJG9)
  a (3R)-hydroxyacyl-[ACP] = a (2E)-enoyl-[ACP] + H2O [RHEA:13097]
  (3R)-hydroxydecanoyl-[ACP] = (2E)-decenoyl-[ACP] + H2O [RHEA:41860]
  a (3R)-hydroxyacyl-[ACP] + NADP(+) = a 3-oxoacyl-[ACP] + NADPH + H(+) [RHEA:17397]
  a fatty acyl-[ACP] + malonyl-[ACP] + H(+) = a 3-oxoacyl-[ACP] + holo-[ACP] + CO2 [RHEA:22836]
  holo-[ACP] + malonyl-CoA = malonyl-[ACP] + CoA [RHEA:41792]
  decanoyl-[ACP] + malonyl-[ACP] + H(+) = 3-oxododecanoyl-[ACP] + holo-[ACP] + CO2 [RHEA:41868]
  tetradecanoyl-[ACP] + malonyl-[ACP] + H(+) = 3-oxohexadecanoyl-[ACP] + holo-[ACP] + CO2 [RHEA:41900]
  dodecanoyl-[ACP] + malonyl-[ACP] + H(+) = 3-oxotetradecanoyl-[ACP] + holo-[ACP] + CO2 [RHEA:41884]
  hexanoyl-[ACP] + malonyl-[ACP] + H(+) = 3-oxooctanoyl-[ACP] + holo-[ACP] + CO2 [RHEA:41836]
  octanoyl-[ACP] + malonyl-[ACP] + H(+) = 3-oxodecanoyl-[ACP] + holo-[ACP] + CO2 [RHEA:41852]
  butanoyl-[ACP] + malonyl-[ACP] + H(+) = 3-oxohexanoyl-[ACP] + holo-[ACP] + CO2 [RHEA:41820]
  a 2,3-saturated acyl-[ACP] + NADP(+) = a (2E)-enoyl-[ACP] + NADPH + H(+) [RHEA:22564]
  (3R)-hydroxyhexadecanoyl-[ACP] = (2E)-hexadecenoyl-[ACP] + H2O [RHEA:41908]
  (3R)-hydroxytetradecanoyl-[ACP] = (2E)-tetradecenoyl-[ACP] + H2O [RHEA:41892]
  3-oxooctanoyl-[ACP] + NADPH + H(+) = (3R)-hydroxyoctanoyl-[ACP] + NADP(+) [RHEA:41840]
  (3R)-hydroxydodecanoyl-[ACP] = (2E)-dodecenoyl-[ACP] + H2O [RHEA:41876]
  (3R)-hydroxyhexanoyl-[ACP] = (2E)-hexenoyl-[ACP] + H2O [RHEA:41828]
  3-oxodecanoyl-[ACP] + NADPH + H(+) = (3R)-hydroxydecanoyl-[ACP] + NADP(+) [RHEA:41856]
  (2E)-butenoyl-[ACP] + NADPH + H(+) = butanoyl-[ACP] + NADP(+) [RHEA:41812]
  (3R)-hydroxybutanoyl-[ACP] = (2E)-butenoyl-[ACP] + H2O [RHEA:41808]
  (3R)-hydroxyoctanoyl-[ACP] = (2E)-octenoyl-[ACP] + H2O [RHEA:41844]
  3-oxohexanoyl-[ACP] + NADPH + H(+) = (3R)-hydroxyhexanoyl-[ACP] + NADP(+) [RHEA:41824]
  hexadecanoyl-[ACP] + malonyl-[ACP] + H(+) = 3-oxooctadecanoyl-[ACP] + holo-[ACP] + CO2 [RHEA:41916]
  3-oxohexadecanoyl-[ACP] + NADPH + H(+) = (3R)-hydroxyhexadecanoyl-[ACP] + NADP(+) [RHEA:41904]
  3-oxobutanoyl-[ACP] + NADPH + H(+) = (3R)-hydroxybutanoyl-[ACP] + NADP(+) [RHEA:41804]
  holo-[ACP] + acetyl-CoA = acetyl-[ACP] + CoA [RHEA:41788]
  tetradecanoyl-[ACP] + H2O = tetradecanoate + holo-[ACP] + H(+) [RHEA:30123]
  3-oxooctadecanoyl-[ACP] + NADPH + H(+) = (3R)-hydroxyoctadecanoyl-[ACP] + NADP(+) [RHEA:41920]
  (2E)-decenoyl-[ACP] + NADPH + H(+) = decanoyl-[ACP] + NADP(+) [RHEA:41864]
  (2E)-dodecenoyl-[ACP] + NADPH + H(+) = dodecanoyl-[ACP] + NADP(+) [RHEA:41880]
  hexadecanoyl-[ACP] + H2O = hexadecanoate + holo-[ACP] + H(+) [RHEA:41932]
  acetyl-[ACP] + malonyl-[ACP] + H(+) = 3-oxobutanoyl-[ACP] + holo-[ACP] + CO2 [RHEA:41800]
  3-oxotetradecanoyl-[ACP] + NADPH + H(+) = (3R)-hydroxytetradecanoyl-[ACP] + NADP(+) [RHEA:41888]
  (2E)-octadecenoyl-[ACP] + NADPH + H(+) = octadecanoyl-[ACP] + NADP(+) [RHEA:41928]
  (2E)-octenoyl-[ACP] + NADPH + H(+) = octanoyl-[ACP] + NADP(+) [RHEA:41848]
  (3R)-hydroxyoctadecanoyl-[ACP] = (2E)-octadecenoyl-[ACP] + H2O [RHEA:41924]
  3-oxododecanoyl-[ACP] + NADPH + H(+) = (3R)-hydroxydodecanoyl-[ACP] + NADP(+) [RHEA:41872]
  (2E)-hexenoyl-[ACP] + NADPH + H(+) = hexanoyl-[ACP] + NADP(+) [RHEA:41832]
  (2E)-hexadecenoyl-[ACP] + NADPH + H(+) = hexadecanoyl-[ACP] + NADP(+) [RHEA:41912]
  (2E)-tetradecenoyl-[ACP] + NADPH + H(+) = tetradecanoyl-[ACP] + NADP(+) [RHEA:41896]
Member: very-long-chain 3-oxoacyl-CoA synthase (EC 2.3.1.199). Genes: ELOVL7 (G1KIC3), ELOVL1 (G1KNR6), ELOVL4 (G1KTV6)
  a very-long-chain acyl-CoA + malonyl-CoA + H(+) = a very-long-chain 3-oxoacyl-CoA + CO2 + CoA [RHEA:32727]
Member: very-long-chain 3-oxoacyl-CoA synthase (EC 2.3.1.199). Genes: ELOVL6 (A0A803T7R7)
  a very-long-chain acyl-CoA + malonyl-CoA + H(+) = a very-long-chain 3-oxoacyl-CoA + CO2 + CoA [RHEA:32727]
  hexadecanoyl-CoA + malonyl-CoA + H(+) = 3-oxooctadecanoyl-CoA + CO2 + CoA [RHEA:35315]
  (9Z)-octadecenoyl-CoA + malonyl-CoA + H(+) = 3-oxo-(11Z)-eicosenoyl-CoA + CO2 + CoA [RHEA:36511]
  (9Z,12Z,15Z)-octadecatrienoyl-CoA + malonyl-CoA + H(+) = (11Z,14Z,17Z)-3-oxoeicosatrienoyl-CoA + CO2 + CoA [RHEA:36523]
  (9Z,12Z)-octadecadienoyl-CoA + malonyl-CoA + H(+) = (11Z,14Z)-3-oxoicosa-11,14-dienoyl-CoA + CO2 + CoA [RHEA:36503]
  (9Z)-hexadecenoyl-CoA + malonyl-CoA + H(+) = 3-oxo-(11Z)-octadecenoyl-CoA + CO2 + CoA [RHEA:39675]
  dodecanoyl-CoA + malonyl-CoA + H(+) = 3-oxotetradecanoyl-CoA + CO2 + CoA [RHEA:60140]
  tetradecanoyl-CoA + malonyl-CoA + H(+) = 3-oxohexadecanoyl-CoA + CO2 + CoA [RHEA:39167]
Member: [acyl-carrier-protein] S-malonyltransferase (EC 2.3.1.39). Genes: mcat (G1KRS6), LOC100564856 (A0A803T0B0), LOC100564455 (A0A803T969)
  holo-[ACP] + malonyl-CoA = malonyl-[ACP] + CoA [RHEA:41792]
Member: very-long-chain (3R)-3-hydroxyacyl-CoA dehydratase (EC 4.2.1.134). Genes: hacd2 (G1KKH8), hacd3 (H9G9F5), hacd4 (R4GA96), ENSACAG00000036579.1 (A0A803SPP4)
  a very-long-chain (3R)-3-hydroxyacyl-CoA = a very-long-chain (2E)-enoyl-CoA + H2O [RHEA:45812]
  (3R)-hydroxyhexadecanoyl-CoA = (2E)-hexadecenoyl-CoA + H2O [RHEA:39159]

Pathway: fatty acid biosynthesis (lipid metabolism) in Anolis carolinensis.
